A KEGG organism pathway
Organism: Fibrella aestuarina (Prokaryotes > Bacteria > Bacteroidota > Fibrella)
Derived from the reference map by orthology, which does not show that the pathway is active here.

Genes:
* FAES_1977: two-component system, chemotaxis family, response regulator CheB [K03412; EC 3.1.1.61, 3.5.1.44]
* cheB (FAES_3195): two-component system, chemotaxis family, response regulator CheB [K03412; EC 3.1.1.61, 3.5.1.44]
* PAS (FAES_3194): chemotaxis protein methyltransferase CheR [K13924; EC 2.1.1.80, 3.1.1.61]
* FAES_1978: MCP methyltransferase, CheR-type [K00575; EC 2.1.1.80]

The pathway described above: Bacterial chemotaxis - Fibrella aestuarina
KEGG pathway fae02030
Class: Cellular Processes > Cell motility
